GDP-alpha-D-mannose biosynthesis in Talaromyces rugulosus

Class: Nucleotide-sugar biosynthesis. Proteins placed by automatic annotation (unreviewed entries).

Sub-pathway: alpha-D-mannose 1-phosphate from D-fructose 6-phosphate
Step 1 of 2: mannose-6-phosphate isomerase (EC 5.3.1.8). Genes: TRUGW13939_00790 (A0A7H8QIH7), TRUGW13939_09415 (A0A7H8R7Q1)
  D-mannose 6-phosphate = D-fructose 6-phosphate [RHEA:12356]
Step 2 of 2: phosphomannomutase (EC 5.4.2.8). Genes: TRUGW13939_09799 (A0A7H8R9L1)
  alpha-D-mannose 1-phosphate = D-mannose 6-phosphate [RHEA:11140]

Sub-pathway: GDP-alpha-D-mannose from alpha-D-mannose 1-phosphate (GTP route)
Step 1 of 1: mannose-1-phosphate guanylyltransferase (EC 2.7.7.13). Genes: TRUGW13939_02850 (A0A7H8QPC2)
  alpha-D-mannose 1-phosphate + GTP + H(+) = GDP-alpha-D-mannose + diphosphate [RHEA:15229]
